TCA cycle (plant)

Organism: Nicotiana attenuata
Source: Plant Reactome R-NAT-1119533; GO: tricarboxylic acid cycle (GO:0006099)

Inferred computationally, by protein orthology, from the curated rice pathway; names of forms and residue numbers follow that pathway's proteins.

Part of: Generation of precursor metabolites and energy

Steps in order:

Reaction 1: isocitrate + NAD+ => 2-oxoglutarate + CO2 + NADH + H+
Inputs: ISCIT + NAD+
Outputs: 2OG + CO2 + NADH + H+
Compartment: mitochondrial matrix
Catalysed by: IDH (NAD) complex, isocitrate dehydrogenase (NAD+) activity (EC 1.1.1.41)
Where:
  ISCIT = D-threo-isocitrate(3-)
  2OG = 2-oxoglutarate(2-)
  IDH (NAD) complex = complex of IDH1_1, LEU3
Next: step 2

Reaction 2: 2-oxoglutarate + coA-SH + NAD+ => succinyl-CoA + CO2 + NADH + H+
Inputs: 2OG + CoA-SH + NAD+
Outputs: SUCC-CoA + CO2 + NADH + H+
Compartment: mitochondrial matrix
Catalysed by: OGDH complex, obsolete oxoglutarate dehydrogenase (NAD+) activity (EC 1.2.1.105)
Where:
  CoA-SH = coenzyme A(4-)
  SUCC-CoA = succinyl-CoA(5-)
  OGDH complex = complex of Homologues of 2-oxoglutarate dehydrogenase E1 component putative 2, LOC109238819, Homologues of LPDE3-1 (LOC_OS01G22520.1)
  Homologues of 2-oxoglutarate dehydrogenase E1 component putative 2 = any of LOC109233001, LOC109221504
  Homologues of LPDE3-1 (LOC_OS01G22520.1) = any of LPDE3-1 (LOC_OS01G22520.1) (LPD1), LPDE3-1 (LOC_OS01G22520.1)
Next: step 3

Reaction 3: succinyl-CoA + ADP + orthophosphate => succinate + ATP + CoA-SH
Inputs: SUCC-CoA + ADP + Pi
Outputs: SUCCA + ATP + CoA-SH
Compartment: mitochondrial matrix
Catalysed by: SCS dimer, succinate-CoA ligase (ADP-forming) activity (EC 6.2.1.5)
Where:
  SUCCA = succinate(2-)
  SCS dimer = complex of Homologues of SCS alpha (LOC_OS07G38970.1), Homologues of SCS beta (LOC_OS02G40830.1)
  Homologues of SCS alpha (LOC_OS07G38970.1) = any of SUCA2_1, SUCA2_0
  Homologues of SCS beta (LOC_OS02G40830.1) = any of SUCB_0, SUCB_2, LOC109222518
Next: step 4

Reaction 4: succinate + ubiquinone => fumarate + ubiquinol
Inputs: SUCCA [mitochondrial matrix] + CoQ [mitochondrial inner membrane]
Outputs: FUMA [mitochondrial matrix] + QH2 [mitochondrial inner membrane]
Catalysed by: SDH complex [mitochondrial inner membrane], succinate dehydrogenase (quinone) activity (EC 1.3.5.1)
Where:
  CoQ = coenzyme Q10
  FUMA = fumarate(2-)
  QH2 = ubiquinol
  SDH complex = complex of Ghost homologue of SDH1 (LOC_OS07G04240.1), SDH2 subunits, Ghost homologue of SDH3 subunits, Ghost homologue of SDH4 (LOC_Os01g70980)
  SDH2 subunits = any of SDH2-2, Homologues of SDH2-3 (LOC_OS09G20440.1)
  Homologues of SDH2-3 (LOC_OS09G20440.1) = any of A4A49_03575, LOC109241329
Next: step 5

Reaction 5: fumarate + H2O <=> malate
Inputs: FUMA + H2O
Outputs: MAL
Compartment: mitochondrial matrix
Catalysed by: Homologues of FUM1 (LOC_Os03g21950.1), fumarate hydratase activity (EC 4.2.1.2)
Where:
  MAL = (S)-malate(2-)
  Homologues of FUM1 (LOC_Os03g21950.1) = any of FUM1_1, FUM1_2
Next: step 6, step 8

Reaction 6: malate + NAD+ <=> oxaloacetate + NADH + H+
Inputs: MAL + NAD+
Outputs: OA + NADH + H+
Compartment: mitochondrial matrix
Catalysed by: Homologues of MDH1 (LOC_OS01G46070.1), L-malate dehydrogenase (NAD+) activity (EC 1.1.1.37)
Where:
  OA = oxaloacetate(2-)
  Homologues of MDH1 (LOC_OS01G46070.1) = any of MMDH_1, MMDH_0
Next: step 7

Reaction 7: oxaloacetate + acetyl-CoA + H2O => citrate + CoA-SH
Inputs: OA + Ac-CoA + H2O
Outputs: CIT + CoA-SH
Compartment: mitochondrial matrix
Catalysed by: CS, obsolete citrate (Si)-synthase activity (EC 2.3.3.1)
Where:
  Ac-CoA = acetyl-CoA(4-)
  CIT = citrate(3-)
Follows, from another pathway: pyruvate + CoA-SH + NAD+ => acetyl-CoA + CO2 + NADH + H+ (in Mitochondrial pyruvate metabolism)

Reaction 8: MAL [mitochondrial matrix]->PYR [mitochondrial matrix]
Inputs: MAL + NAD+
Outputs: PYR + NADH + H+ + CO2
Compartment: mitochondrial matrix
Catalysed by: Malate dehydrogenase (decarboxylating), malate dehydrogenase (decarboxylating) (NAD+) activity (EC 1.1.1.39)
Where:
  PYR = pyruvate
  Malate dehydrogenase (decarboxylating) = any of Homologues of Malate dehydrogenase (decarboxylating) (LOC_Os10g35960), MAOM
  Homologues of Malate dehydrogenase (decarboxylating) (LOC_Os10g35960) = any of MAON_0, A4A49_35959

Members (23): A4A49_03575, A4A49_35959, CS, FUM1_1, FUM1_2, IDH1_1, LEU3, LOC109221504, LOC109222518, LOC109233001, LOC109238819, LOC109241329, LPD, LPD1, MAOM, MAON_0, MMDH_0, MMDH_1, SDH2-2, SUCA2_0, SUCA2_1, SUCB_0, SUCB_2